Organism: Octadecabacter temperatus. Proteins placed by automatic annotation (unreviewed entries).

Member: tRNA (guanine(46)-N(7))-methyltransferase (EC 2.1.1.33). Genes: trmB (OSB_24520, A0A0K0Y7Z6)
  guanosine(46) in tRNA + S-adenosyl-L-methionine = N(7)-methylguanosine(46) in tRNA + S-adenosyl-L-homocysteine [RHEA:42708]

Pathway: N(7)-methylguanine-tRNA biosynthesis (trna modification) in Octadecabacter temperatus.
